GPR19
Organism: Canis lupus familiaris

Ligands in cell-cell communication lists:
1. ENHO: listed by ConnectomeDB2025; inferred from the human pair; PMID 28476646